EMBL GEMs Bacillus enclensis SGD 1123: Valine, leucine, and isoleucine metabolism
Organism: Bacillus enclensis SGD 1123
19 reactions and 14 genes.
The model file names no subsystems; reactions are grouped by the subsystem or pathway that their identifiers have in BiGG, VMH, KEGG or MetaCyc, so a group may be only a fragment of its pathway.

1. 3-hydroxyisobutyryl-CoA hydrolase (3HBCOAHL), EC 3.1.2.4
   H2O + (S)-3-Hydroxyisobutyryl-CoA => CoA + H+ + 3-Hydroxy-2-methylpropanoate  (cytosol)

2. Acetolactate synthase (ACLS), EC 2.2.1.6
   H+ + 2 Pyruvate => (S)-2-Acetolactate + CO2  (cytosol)
   Genes: WP_032085549.1 and WP_058299039.1

3. Ketol-acid reductoisomerase (2,3-dihydroxy-3-methylbutanoate) (KARA1), EC 1.1.1.86
   (R)-2,3-Dihydroxy-3-methylbutanoate + NADP+ <=> (S)-2-Acetolactate + H+ + NADPH  (cytosol)
   Genes: WP_058299038.1

4. Acyl CoA dehydrogenase  isobutyryl CoA (ACOADH2), EC 1.3.99.2
   O2 + 2 Isobutyryl-CoA => 2 H2O + 2 2-Methylprop-2-enoyl-CoA  (cytosol)
   Genes: WP_032087621.1 or WP_058299156.1 or WP_058299828.1

5. Dihydroxy-acid dehydratase (2,3-dihydroxy-3-methylbutanoate) (DHAD1), EC 4.2.1.9
   (R)-2,3-Dihydroxy-3-methylbutanoate => 3-Methyl-2-oxobutanoate + H2O  (cytosol)
   Genes: WP_058299040.1

6. 2-isopropylmalate synthase (IPPS), EC 2.3.3.13
   3-Methyl-2-oxobutanoate + Acetyl-CoA + H2O => 3-Carboxy-3-hydroxy-4-methylpentanoate + CoA + H+  (cytosol)
   Genes: WP_058299037.1

7. 2-isopropylmalate hydratase (IPPMIb), EC 4.2.1.33
   2-Isopropylmaleate + H2O <=> 3-Carboxy-3-hydroxy-4-methylpentanoate  (cytosol)
   Genes: WP_058299034.1 and WP_058299035.1

8. Valine dehydrogenase (VALDHr), EC 1.4.1.23, 1.4.1.9
   H2O + NAD+ + L-Valine <=> 3-Methyl-2-oxobutanoate + H+ + NADH + Ammonium  (cytosol)
   Genes: WP_032087771.1

9. Valine transaminase (VALTA), EC 2.6.1.6
   2-Oxoglutarate + L-Valine <=> 3-Methyl-2-oxobutanoate + L-Glutamate  (cytosol)
   Genes: WP_032085546.1

10. Isoleucine transaminase (ILETA), EC 2.6.1.42
   2-Oxoglutarate + L-Isoleucine <=> (S)-3-Methyl-2-oxopentanoate + L-Glutamate  (cytosol)
   Genes: WP_032085546.1

11. Leucine transaminase (LEUTA), EC 2.6.1.67
   2-Oxoglutarate + L-Leucine <=> 4-Methyl-2-oxopentanoate + L-Glutamate  (cytosol)
   Genes: WP_032085546.1

12. L leucine dehydrogenase (LLEUDr), EC 1.4.1.9
   H2O + L-Leucine + NAD+ <=> 4-Methyl-2-oxopentanoate + H+ + NADH + Ammonium  (cytosol)
   Genes: WP_032087771.1

13. 3-isopropylmalate dehydrogenase (IPMD), EC 1.1.1.85
   3-Carboxy-2-hydroxy-4-methylpentanoate + NAD+ => 3-Carboxy-4-methyl-2-oxopentanoate + H+ + NADH  (cytosol)
   Genes: WP_058299036.1

14. 2-Oxo-4-methyl-3-carboxypentanoate decarboxylation (OMCDC), EC 1.1.1.85
   3-Carboxy-4-methyl-2-oxopentanoate + H+ => 4-Methyl-2-oxopentanoate + CO2  (cytosol)
   Genes: none (spontaneous)

15. 3-isopropylmalate dehydratase (IPPMIa), EC 4.2.1.33
   3-Carboxy-2-hydroxy-4-methylpentanoate <=> 2-Isopropylmaleate + H2O  (cytosol)
   Genes: WP_058299034.1 and WP_058299035.1

16. L-threonine deaminase (THRD_L), EC 4.3.1.19
   L-Threonine => 2-Oxobutanoate + Ammonium  (cytosol)
   Genes: WP_058299155.1

17. 2-aceto-2-hydroxybutanoate synthase (ACHBS), EC 2.2.1.6
   2-Oxobutanoate + H+ + Pyruvate => (S)-2-Aceto-2-hydroxybutanoate + CO2  (cytosol)
   Genes: WP_032085549.1 and WP_058299039.1

18. Ketol-acid reductoisomerase (2-Acetolactate) (KARA2), EC 1.1.1.86
   (S)-2-Aceto-2-hydroxybutanoate + H+ + NADPH <=> (R)-2,3-Dihydroxy-3-methylpentanoate + NADP+  (cytosol)
   Genes: WP_058299038.1

19. Dihydroxy-acid dehydratase (2,3-dihydroxy-3-methylpentanoate) (DHAD2), EC 4.2.1.9
   (R)-2,3-Dihydroxy-3-methylpentanoate => (S)-3-Methyl-2-oxopentanoate + H2O  (cytosol)
   Genes: WP_058299040.1

Genes: WP_032085549.1, WP_058299039.1, WP_032087621.1, WP_058299156.1, WP_058299828.1, WP_058299040.1, WP_032085546.1, WP_058299036.1, WP_058299034.1, WP_058299035.1, WP_058299037.1, WP_058299038.1, WP_032087771.1, WP_058299155.1